MapMan bin: Protein modification > phosphorylation > protein serine/threonine phosphatase superfamily > PPM/PP2C Mn/Mg-dependent phosphatase families > clade E phosphatase
Species: Daucus carota
Database: MapMan bin assignment (PLAZA 5.0)
Identifier: 18.4.25.2.5
Parent bin: Protein modification > phosphorylation > protein serine/threonine phosphatase superfamily > PPM/PP2C Mn/Mg-dependent phosphatase families

Genes assigned to this bin (14):
DCAR_000789, DCAR_002157, DCAR_003374, DCAR_004446, DCAR_013751, DCAR_016815, DCAR_018664, DCAR_023671, DCAR_023871, DCAR_024204, DCAR_027046, DCAR_028888, DCAR_029374, DCAR_029998
